Glyoxylate and dicarboxylate metabolism - Nocardia mangyaensis
KEGG pathway nsl00630
Organism: Nocardia mangyaensis (Prokaryotes > Bacteria > Actinomycetota > Nocardia)
Genes are placed on KEGG's reference pathway by orthology. The organism may not use every step.
Class: Metabolism > Carbohydrate metabolism

Propanoyl-CoA metabolism, propanoyl-CoA => succinyl-CoA (module M00741, complete in this genome):
(1) Propanoyl-CoA => (S)-Methylmalonyl-CoA. ATP + Propanoyl-CoA + HCO3- <=> ADP + Orthophosphate + (S)-Methylmalonyl-CoA (R01859, EC 6.4.1.3). Catalysed by acetyl-CoA/propionyl-CoA/long-chain acyl-CoA carboxylase, biotin carboxylase, biotin carboxyl carrier protein: BOX37_04845; acetyl-CoA/propionyl-CoA carboxylase carboxyl transferase subunit: BOX37_07855; propionyl-CoA/long-chain acyl-CoA carboxylase carboxyl transferase subunit: BOX37_04870.
(2) (S)-Methylmalonyl-CoA => (R)-Methylmalonyl-CoA. (R)-Methylmalonyl-CoA <=> (S)-Methylmalonyl-CoA (R02765, EC 5.1.99.1). Catalysed by methylmalonyl-CoA/ethylmalonyl-CoA epimerase: BOX37_12990, BOX37_25235.
(3) (R)-Methylmalonyl-CoA <=> Succinyl-CoA (R00833, EC 5.4.99.2). Catalysed by methylmalonyl-CoA mutase: BOX37_16830, BOX37_16835; methylmalonyl-CoA mutase, N-terminal domain: BOX37_18510; methylmalonyl-CoA mutase, C-terminal domain: BOX37_18505.

Glyoxylate cycle (module M00012, partly present):
(1) Acetyl-CoA + Oxaloacetate <=> Citrate. Citrate + CoA <=> Acetyl-CoA + H2O + Oxaloacetate (R00351, EC 2.3.3.1). Catalysed by citrate synthase: BOX37_03160, BOX37_03175.
(2) Citrate <=> cis-Aconitate. Citrate <=> cis-Aconitate + H2O (R01325, EC 4.2.1.3). Catalysed by aconitate hydratase A / 2-methylisocitrate dehydratase: BOX37_18785.
(3) cis-Aconitate <=> Isocitrate. Isocitrate <=> cis-Aconitate + H2O (R01900, EC 4.2.1.3). Catalysed by aconitate hydratase A / 2-methylisocitrate dehydratase: BOX37_18785.
(4) Isocitrate => Glyoxylate. Isocitrate <=> Succinate + Glyoxylate (R00479, EC 4.1.3.1). Catalysed by isocitrate/methylisocitrate lyase: BOX37_29965.
(5) Acetyl-CoA + Glyoxylate <=> (S)-Malate. (S)-Malate + CoA <=> Acetyl-CoA + H2O + Glyoxylate (R00472, EC 2.3.3.9). Catalysed by malate synthase: BOX37_17115.
(6) (S)-Malate <=> Oxaloacetate. Reaction R00342. No gene is listed for this step.

Further reactions:
* Acetyl-CoA => Acetoacetyl-CoA. 2 Acetyl-CoA <=> CoA + Acetoacetyl-CoA (R00238, EC 2.3.1.9). Catalysed by acetyl-CoA C-acetyltransferase: BOX37_01265, BOX37_02345, BOX37_12915, BOX37_15485, BOX37_17555, BOX37_17575, BOX37_18325, BOX37_18365, BOX37_25230, BOX37_26030, BOX37_31375, BOX37_32075.
* (2S)-Ethylmalonyl-CoA <=> (2R)-Ethylmalonyl-CoA (R09979, EC 5.1.99.1). Catalysed by methylmalonyl-CoA/ethylmalonyl-CoA epimerase: BOX37_12990, BOX37_25235.
* D-Ribulose 1,5-bisphosphate => 2-Phosphoglycolate + 3-Phospho-D-glycerate. D-Ribulose 1,5-bisphosphate + Oxygen <=> 3-Phospho-D-glycerate + 2-Phosphoglycolate (R03140, EC 4.1.1.39). Catalysed by ribulose-bisphosphate carboxylase large chain: BOX37_12195; ribulose-bisphosphate carboxylase small chain: BOX37_12200.
* 2-Phosphoglycolate => Glycolate. 2-Phosphoglycolate + H2O <=> Glycolate + Orthophosphate (R01334, EC 3.1.3.18). Catalysed by phosphoglycolate phosphatase: BOX37_21385.
* Glycolate + Oxygen <=> Glyoxylate + Hydrogen peroxide (R00475, EC 1.1.3.15). Catalysed by glycolate dehydrogenase FAD-linked subunit: BOX37_04935, BOX37_28020.
* Hydrogen peroxide => Oxygen. 2 Hydrogen peroxide <=> Oxygen + 2 H2O (R00009, EC 1.11.1.6). Catalysed by catalase: BOX37_28950.
* Glyoxylate + L-Glutamate => 2-Oxoglutarate + Glycine. Glycine + 2-Oxoglutarate <=> Glyoxylate + L-Glutamate (R00372, EC 2.6.1.-). Catalysed by 2-aminoadipate transaminase: BOX37_04775.
* Glyoxylate => Glycine. L-Alanine + Glyoxylate <=> Pyruvate + Glycine (R00369, EC 2.6.1.-). Catalysed by 2-aminoadipate transaminase: BOX37_04775.
* Glycine => L-Serine. 5,10-Methylenetetrahydrofolate + Glycine + H2O <=> Tetrahydrofolate + L-Serine (R00945, EC 2.1.2.1). Catalysed by glycine hydroxymethyltransferase: BOX37_25840.
* Glycine => Ammonia. Glycine + Tetrahydrofolate + NAD+ <=> 5,10-Methylenetetrahydrofolate + Ammonia + CO2 + NADH + H+ (R01221, EC 1.4.1.27). Catalysed by glycine cleavage system P protein (glycine dehydrogenase): BOX37_15390; dihydrolipoyl dehydrogenase: BOX37_20080, BOX37_30195; glycine cleavage system T protein (aminomethyltransferase): BOX37_08755; glycine cleavage system H protein: BOX37_15365.
* 2-Oxoglutarate + Glyoxylate => 2-Hydroxy-3-oxoadipate. 2-Hydroxy-3-oxoadipate + CO2 <=> 2-Oxoglutarate + Glyoxylate (R00474, EC 2.2.1.5). Catalysed by multifunctional 2-oxoglutarate metabolism enzyme: kgd (BOX37_24945).
* Glycolate => Glyoxylate. Glycolate + Acceptor <=> Glyoxylate + Reduced acceptor (R00476, EC 1.1.99.14). Catalysed by glycolate dehydrogenase FAD-linked subunit: BOX37_04935, BOX37_28020.
* L-Glutamate => L-Glutamine. ATP + L-Glutamate + Ammonia <=> ADP + Orthophosphate + L-Glutamine (R00253, EC 6.3.1.2). Catalysed by glutamine synthetase: BOX37_08005, BOX37_08160, BOX37_13570.
* D-Glycerate => 2-Phospho-D-glycerate. D-Glycerate + ATP <=> 2-Phospho-D-glycerate + ADP (R08572, EC 2.7.1.165). Catalysed by glycerate 2-kinase: BOX37_31605.
* Acetate => Acetyl-CoA. ATP + Acetate + CoA <=> AMP + Diphosphate + Acetyl-CoA (R00235, EC 6.2.1.1). Catalysed by acetyl-CoA synthetase: BOX37_01590, BOX37_09230, BOX37_14205, BOX37_21615.
* 4-Hydroxy-2-oxoglutarate <=> Pyruvate + Glyoxylate (R00470, EC 4.1.3.42). Catalysed by 2-dehydro-3-deoxyphosphogluconate aldolase / (4S)-4-hydroxy-2-oxoglutarate aldolase: BOX37_09990.
* N-Formylderivatives => Formate. 10-Formyltetrahydrofolate + H2O <=> Formate + Tetrahydrofolate (R00944, EC 3.5.1.10). Catalysed by formyltetrahydrofolate deformylase: BOX37_29865.
* meso-Tartaric acid <=> 2-Hydroxy-3-oxosuccinate. meso-Tartaric acid + NAD+ <=> 2-Hydroxy-3-oxosuccinate + NADH + H+ (R02545, EC 1.1.1.93). Catalysed by tartrate dehydrogenase/decarboxylase / D-malate dehydrogenase: BOX37_12590.
* (R,R)-Tartaric acid <=> 2-Hydroxy-3-oxosuccinate. (R,R)-Tartaric acid + NAD+ <=> 2-Hydroxy-3-oxosuccinate + NADH + H+ (R06180, EC 1.1.1.93). Catalysed by tartrate dehydrogenase/decarboxylase / D-malate dehydrogenase: BOX37_12590.

Compounds on the reference map, across all species:
Oxygen; CO2; Ammonia; Pyruvate; Acetyl-CoA; L-Glutamate; 2-Oxoglutarate; Hydrogen peroxide; Acetate; Oxaloacetate; Glycine; Succinate; Glyoxylate; L-Aspartate; Formate; L-Glutamine; L-Serine; Succinyl-CoA; Propanoyl-CoA; Glycerone phosphate; Butanoyl-CoA; (S)-Malate; Citrate; Glycolate; Hydroxypyruvate; 3-Phospho-D-glycerate; Oxalate; D-Glycerate; Glycolaldehyde; Isocitrate; Oxalyl-CoA; Acetoacetyl-CoA; cis-Aconitate; meso-Tartaric acid; 2-Phospho-D-glycerate; (S)-Methylmalonyl-CoA; Formyl-CoA; Crotonoyl-CoA; Pentanoyl-CoA; (R,R)-Tartaric acid; Dihydroxyfumarate; 2-Phosphoglycolate; 4-Hydroxy-2-oxoglutarate; 2-Hydroxy-3-oxopropanoate; D-Ribulose 1,5-bisphosphate; (R)-Methylmalonyl-CoA; Ethylene glycol; Mesaconate; 3-Ethylmalate; 3-Oxalomalate; 3-Propylmalate; Formyl phosphate; 2-Hydroxy-3-oxoadipate; 2-Hydroxy-3-oxosuccinate; trans-2,3-Epoxysuccinate; (R)-3-Hydroxybutanoyl-CoA; L-threo-3-Methylaspartate; L-Malyl-CoA; Iminoaspartate; L-erythro-3-Methylmalyl-CoA; 2-Methylfumaryl-CoA; N-Formylderivatives; (2S)-Ethylmalonyl-CoA; (2S)-Methylsuccinyl-CoA; D-erythro-3-Hydroxyaspartate; (2R)-Ethylmalonyl-CoA; D-Ribulose 1-phosphate

Modules complete in this genome:
* Propanoyl-CoA metabolism, propanoyl-CoA => succinyl-CoA (M00741)
* Glycine cleavage system (M00621)

Related pathways:
* Glycolysis / Gluconeogenesis; Citrate cycle (TCA cycle); Pentose phosphate pathway; Ascorbate and aldarate metabolism; Fatty acid degradation; Purine metabolism; Alanine, aspartate and glutamate metabolism; Glycine, serine and threonine metabolism; Cysteine and methionine metabolism; Pyruvate metabolism; Carbon fixation by Calvin cycle; Vitamin B6 metabolism; Nitrogen metabolism
